# Carbohydrate metabolism > starch metabolism > degradation > phosphorylation > glucan, water dikinase (GWD)

Organism: Brassica oleracea
Source: MapMan bin assignment (PLAZA 5.0)

Genes assigned to this bin (4):
- BolC1t01904H
- BolC7t43445H
- BolC8t49029H
- BolC8t52392H

Identifier: 3.2.3.1.1
Parent bin: Carbohydrate metabolism > starch metabolism > degradation > phosphorylation
